Pathway: Regulation of actin cytoskeleton - Merops nubicus (carmine bee-eater)
KEGG pathway mnb04810
Organism: Merops nubicus (carmine bee-eater) (Eukaryotes > Animals > Birds > other Telluraves)
The steps and any description are KEGG's general ones. This genome's genes are matched to them by orthology.
Class: Cellular Processes > Cell motility

## Interactions and regulation (reference wiring, genes placed by orthology)
1-Acyl-sn-glycerol 3-phosphate activates LPAR2 group (LPAR2, LPAR4, LPAR5, 103776957 [LPAR1]).
LPAR2 group activates GNA12/GNA13.
GNA12/GNA13 activates ARHGEF12.
ARHGEF12 activates RHOA/103773600 [RHOA].
RHOA/103773600 [RHOA] activates ROCK2 and 103781761 [DIAPH1].
RHOA/103773600 [RHOA] inhibits RAC1/RAC2/103771344 [RAC3].
RAC1/RAC2/103771344 [RAC3] activates IQGAP1/IQGAP2, BAIAP2 and PAK1 group (PAK1, PAK2, PAK3, PAK5, 103776356 [PAK6]).
RAC1/RAC2/103771344 [RAC3] inhibits the complex of 103777140 [ABI2] + NCKAP1 + CYFIP1/CYFIP2.
PAK1 group phosphorylates ARHGEF6/103771507 [ARHGEF7] and LIMK2.
PAK1 group inhibits MYLK4/MYLK3/103773779 [MYLK] by phosphorylation.
ARHGEF6/103771507 [ARHGEF7] inhibits ARHGEF12.
ARHGEF6/103771507 [ARHGEF7] activates RAC1/RAC2/103771344 [RAC3].
MYLK4/MYLK3/103773779 [MYLK] phosphorylates 103773231 [MYL9]/103770484 [MYL10]/103777014 [MYL12].
LIMK2 inhibits CFL2 by phosphorylation.
The complex of 103777140 [ABI2] + NCKAP1 + CYFIP1/CYFIP2 inhibits WASF1.
WASF1 activates ACTR2 group (ACTR2, ACTR3B, ARPC2, ARPC3, ARPC5, 103773256 [ACTR3], 103769988 [ARPC1A_B]).
BAIAP2 activates WASF2.
WASF2 activates ACTR2 group.
ROCK2 activates 103773231 [MYL9]/103770484 [MYL10]/103777014 [MYL12].
ROCK2 phosphorylates SLC9A1, PIP5K1C group (PIP5K1C, PIP4K2B, PIKFYVE, 103772705 [PIP5K], 103776087 [PIP5K], 103781857 [PIP4K2]) and LIMK2.
ROCK2 inhibits PPP1CC/PPP1R12A/103771834 [PPP1C] by phosphorylation.
PIP5K1C group is linked to VCL and 103780497 [ACTN1_4] via 1-Phosphatidyl-D-myo-inositol 4,5-bisphosphate/1-Phosphatidyl-1D-myo-inositol 3,4-bisphosphate.
SLC9A1 activates EZR/RDX/MSN.
PPP1CC/PPP1R12A/103771834 [PPP1C] inhibits 103773231 [MYL9]/103770484 [MYL10]/103777014 [MYL12] by dephosphorylation.
103781761 [DIAPH1] activates PFN2/PFN3.
F2 activates F2R.
F2R activates GNA12/GNA13.
INS activates EGFR group (EGFR, FGFR2, FGFR3, FGFR4, PDGFRA, PDGFRB).
EGFR group activates SOS2/SOS1.
SOS2/SOS1 activates KRAS group (KRAS, NRAS, RRAS2, MRAS, 103769106 [HRAS], 103776418 [HRAS]).
KRAS group activates BRAF/RAF1/MOS, PIK3CA group (PIK3CA, PIK3CD, PIK3CB, PIK3R3, PIK3R1) and ARHGEF6.
BRAF/RAF1/MOS phosphorylates MAP2K1/MAP2K2.
MAP2K1/MAP2K2 phosphorylates MAPK1.
MAPK1 inhibits ROCK2 by phosphorylation.
ARHGEF6 activates RAC1/RAC2/103771344 [RAC3].
EGF group (EGF, FGF1, FGF8, FGF18, FGF6, FGF16, FGF7, FGF3, FGF9, FGF19, PDGFA, PDGFD, PDGFC, 103768821 [FGF], 103771889 [FGF], 103780839 [FGF], 103780961 [FGF], 103776266 [FGF23]) activates EGFR group.
103768526 [FN1] activates ITGA2 group (ITGA2, ITGA4, ITGA6, ITGA9, ITGA11, ITGAE, ITGB1, ITGB2, ITGB3, ITGB4, ITGB6, ITGB8, 103772610 [ITGA1], 103778532 [ITGAV]).
ITGA2 group activates 103775284 [SRC] and the complex of CRKL/CRK + 103782464 [PTK2].
103775284 [SRC] phosphorylates ARHGAP35.
ARHGAP35 inhibits RHOA/103773600 [RHOA].
Acetylcholine activates BDKRB1 group (BDKRB1, BDKRB2, CHRM2, CHRM3, CHRM4, CHRM5).
KNG1 activates BDKRB1 group.
C5 group (C5, C6, C7, C8A, C8B, C9) activates 103769215 [AKT]/103769347 [AKT].
103769215 [AKT]/103769347 [AKT] activates RGCC by phosphorylation.
RGCC activates RHOA/103773600 [RHOA].
CXCR4 activates GNA12/GNA13.
FGD3 activates CDC42.
CDC42 activates PAK1 group, IQGAP1/IQGAP2 and WASL.
WASL activates ACTR2 group.
VAV2 is linked to PIK3CA group via Phosphatidylinositol-3,4,5-trisphosphate.
VAV2 activates RAC1/RAC2/103771344 [RAC3].
BAIAP2 activates ENAH.
APC activates 103768112 [ARHGEF4_29]/103769322 [ARHGEF4_29].
103768112 [ARHGEF4_29]/103769322 [ARHGEF4_29] activates RAC1/RAC2/103771344 [RAC3].
103775609 [ACTB_G1]/103780525 [ACTB_G1] binds ACTR2 group.
CYRIB/CYRIA inhibits RAC1/RAC2/103771344 [RAC3].
103775609 [ACTB_G1]/103780525 [ACTB_G1] binds CFL2, PFN2/PFN3 and TMSB4X.
SSH2/103769425 [SSH] dephosphorylates CFL2.
MYH9/MYH10/103776275 [MYH9s] binds 103775609 [ACTB_G1]/103780525 [ACTB_G1] and 103773231 [MYL9]/103770484 [MYL10]/103777014 [MYL12].
VCL is linked to PIP5K1C group via 1-Phosphatidyl-D-myo-inositol 4,5-bisphosphate/1-Phosphatidyl-1D-myo-inositol 3,4-bisphosphate.
PIP5K1C group inhibits SCIN/GSN.

## Genes
103776957: lysophosphatidic acid receptor 1-like [K04289]
LPAR2 (103774121): lysophosphatidic acid receptor 2 [K04291]
LPAR4 (103775164): lysophosphatidic acid receptor 4 [K04275]
LPAR5 (103777545): lysophosphatidic acid receptor 5 [K08390]
CXCR4 (103772864): C-X-C chemokine receptor type 4 [K04189]
F2 (103777712): prothrombin [K01313; EC 3.4.21.5]
F2R (103768922): proteinase-activated receptor 1 [K03914]
GNA12 (103776247): LOW QUALITY PROTEIN: guanine nucleotide-binding protein subunit alpha-12 [K04346]
GNA13 (103781356): LOW QUALITY PROTEIN: guanine nucleotide-binding protein subunit alpha-13 [K04639]
ARHGEF12 (103771597): rho guanine nucleotide exchange factor 12 [K07532]
103773600: rho-related GTP-binding protein RhoC-like [K04513]
RHOA (103776231): transforming protein RhoA [K04513]
C5 (103779942): complement C5 [K03994]
C6 (103781325): complement component C6 [K03995]
C7 (103775359): complement component C7 [K03996]
C8A (103776999): complement component C8 alpha chain [K03997]
C8B (103776522): complement component C8 beta chain [K03998]
C9 (103772307): complement component C9 [K04000]
103769215: RAC-alpha serine/threonine-protein kinase [K04456; EC 2.7.11.1]
103769347: RAC-gamma serine/threonine-protein kinase isoform X1 [K04456; EC 2.7.11.1]
RGCC (103781211): regulator of cell cycle RGCC [K26108]
INS (103768524): insulin [K04526]
EGF (103772713): LOW QUALITY PROTEIN: pro-epidermal growth factor [K04357]
FGF1 (103777588): fibroblast growth factor 1 isoform X1 [K18496]
103768821: fibroblast growth factor 10-like [K04358]
FGF8 (103769942): fibroblast growth factor 8 [K04358]
103771889: fibroblast growth factor 20-like [K04358]
FGF18 (103772703): fibroblast growth factor 18 [K04358]
FGF6 (103772985): fibroblast growth factor 6 [K04358]
FGF16 (103775970): fibroblast growth factor 16 [K04358]
FGF7 (103777528): fibroblast growth factor 7 [K04358]
FGF3 (103777931): fibroblast growth factor 3 [K04358]
FGF9 (103779056): fibroblast growth factor 9 [K04358]
103780839: fibroblast growth factor 4-like [K04358]
103780961: fibroblast growth factor 5-like [K04358]
FGF19 (103774185): fibroblast growth factor 19 [K22603]
103776266: fibroblast growth factor 23-like [K22428]
PDGFA (103772210): platelet-derived growth factor subunit A [K04359]
PDGFD (103777188): platelet-derived growth factor D [K05450]
PDGFC (103782038): platelet-derived growth factor C [K05450]
EGFR (103773796): epidermal growth factor receptor [K04361; EC 2.7.10.1]
FGFR2 (103775054): LOW QUALITY PROTEIN: fibroblast growth factor receptor 2 [K05093; EC 2.7.10.1]
FGFR3 (103771881): fibroblast growth factor receptor 3 [K05094; EC 2.7.10.1]
FGFR4 (103774564): fibroblast growth factor receptor 4 [K05095; EC 2.7.10.1]
PDGFRA (103778913): platelet-derived growth factor receptor alpha [K04363; EC 2.7.10.1]
PDGFRB (103776410): platelet-derived growth factor receptor beta [K05089; EC 2.7.10.1]
SOS2 (103777136): son of sevenless homolog 2 [K03099]
SOS1 (103779189): son of sevenless homolog 1 [K03099]
103769106: LOW QUALITY PROTEIN: GTPase HRas-like [K02833]
103776418: GTPase HRas [K02833]
KRAS (103782490): GTPase KRas isoform X1 [K07827]
NRAS (103781606): GTPase NRas [K07828]
RRAS2 (103776961): ras-related protein R-Ras2 [K07830]
MRAS (103768398): ras-related protein M-Ras [K07831]
ARHGEF6 (103778906): rho guanine nucleotide exchange factor 6 [K05729]
PIK3CA (103778679): phosphatidylinositol 4,5-bisphosphate 3-kinase catalytic subunit alpha isoform [K00922; EC 2.7.1.153]
PIK3CD (103780557): phosphatidylinositol 4,5-bisphosphate 3-kinase catalytic subunit delta isoform [K00922; EC 2.7.1.153]
PIK3CB (103781787): phosphatidylinositol 4,5-bisphosphate 3-kinase catalytic subunit beta isoform [K00922; EC 2.7.1.153]
PIK3R3 (103768794): phosphatidylinositol 3-kinase regulatory subunit gamma [K02649]
PIK3R1 (103776111): phosphatidylinositol 3-kinase regulatory subunit alpha isoform X1 [K02649]
VAV2 (103771343): guanine nucleotide exchange factor VAV2 [K05730]
BRAF (103769301): serine/threonine-protein kinase B-raf isoform X1 [K04365; EC 2.7.11.1]
RAF1 (103770485): RAF proto-oncogene serine/threonine-protein kinase isoform X1 [K04366; EC 2.7.11.1]
MOS (103777033): proto-oncogene serine/threonine-protein kinase mos [K04367; EC 2.7.11.1]
MAP2K1 (103778610): dual specificity mitogen-activated protein kinase kinase 1 [K04368; EC 2.7.12.2]
MAP2K2 (103769043): dual specificity mitogen-activated protein kinase kinase 2 [K04369; EC 2.7.12.2]
MAPK1 (103773038): mitogen-activated protein kinase 1 [K04371; EC 2.7.11.24]
103768526: fibronectin [K05717]
103772610: integrin alpha-1-like [K06480]
ITGA2 (103781532): integrin alpha-2 [K06481]
ITGA4 (103772971): integrin alpha-4 [K06483]
ITGA6 (103778005): integrin alpha-6 [K06485]
ITGA9 (103772159): integrin alpha-9 [K06585]
ITGA11 (103773656): integrin alpha-11 [K06587]
103778532: LOW QUALITY PROTEIN: integrin alpha-V-like [K06487]
ITGAE (103774002): integrin alpha-E [K06524]
ITGB1 (103776233): integrin beta-1 [K05719]
ITGB2 (103780280): integrin beta-2 [K06464]
ITGB3 (103778519): integrin beta-3 [K06493]
ITGB4 (103771618): integrin beta-4 [K06525]
ITGB6 (103780440): integrin beta-6 isoform X1 [K06589]
ITGB8 (103773254): integrin beta-8 [K06591]
103775284: neuronal proto-oncogene tyrosine-protein kinase Src [K05704; EC 2.7.10.2]
ARHGAP35 (103775302): LOW QUALITY PROTEIN: rho GTPase-activating protein 35 [K05732]
103782464: focal adhesion kinase 1 [K05725; EC 2.7.10.2]
CRKL (103775687): crk-like protein [K04438]
CRK (103777038): adapter molecule crk [K04438]
RAC1 (103773950): ras-related C3 botulinum toxin substrate 1 [K04392]
RAC2 (103778948): ras-related C3 botulinum toxin substrate 2 isoform X1 [K07860]
103771344: ras-related C3 botulinum toxin substrate 3 [K07861]
KNG1 (103770977): kininogen-1 [K03898]
BDKRB1 (103769704): B1 bradykinin receptor [K03915]
BDKRB2 (103769705): B2 bradykinin receptor [K03916]
CHRM2 (103773997): muscarinic acetylcholine receptor M2 [K04130]
CHRM3 (103775291): muscarinic acetylcholine receptor M3 [K04131]
CHRM4 (103782075): muscarinic acetylcholine receptor M4 [K04132]
CHRM5 (103776822): muscarinic acetylcholine receptor M5 [K04133]
FGD3 (103775085): FYVE, RhoGEF and PH domain-containing protein 3 [K05722]
CDC42 (103778941): cell division control protein 42 homolog [K04393]
PAK1 (103776282): serine/threonine-protein kinase PAK 1 isoform X1 [K04409; EC 2.7.11.1]
PAK2 (103768183): serine/threonine-protein kinase PAK 2 [K04410; EC 2.7.11.1]
PAK3 (103774240): serine/threonine-protein kinase PAK 3 isoform X1 [K05733; EC 2.7.11.1]
PAK5 (103771949): serine/threonine-protein kinase PAK 7 [K05736; EC 2.7.11.1]
103776356: serine/threonine-protein kinase PAK 6-like [K05735; EC 2.7.11.1]
103771507: rho guanine nucleotide exchange factor 7 [K13710]
LIMK2 (103769404): LOW QUALITY PROTEIN: LIM domain kinase 2 [K05744; EC 2.7.11.1]
CFL2 (103778986): cofilin-2 [K05765]
103769425: protein phosphatase Slingshot homolog 1-like [K05766; EC 3.1.3.16, 3.1.3.48]
SSH2 (103776690): protein phosphatase Slingshot homolog 2 [K05766; EC 3.1.3.16, 3.1.3.48]
103772705: phosphatidylinositol 4-phosphate 5-kinase type-1 beta [K00889; EC 2.7.1.68]
103776087: LOW QUALITY PROTEIN: phosphatidylinositol 4-phosphate 5-kinase type-1 alpha-like [K00889; EC 2.7.1.68]
PIP5K1C (103776654): phosphatidylinositol 4-phosphate 5-kinase type-1 gamma [K00889; EC 2.7.1.68]
PIP4K2B (103778248): phosphatidylinositol 5-phosphate 4-kinase type-2 beta [K00920; EC 2.7.1.149]
103781857: phosphatidylinositol 5-phosphate 4-kinase type-2 alpha [K00920; EC 2.7.1.149]
PIKFYVE (103771581): 1-phosphatidylinositol 3-phosphate 5-kinase [K00921; EC 2.7.1.150]
VCL (103782604): vinculin [K05700]
SCIN (103769595): LOW QUALITY PROTEIN: adseverin [K05768]
GSN (103777962): gelsolin [K05768]
CYFIP1 (103775933): cytoplasmic FMR1-interacting protein 1 isoform X1 [K05749]
CYFIP2 (103776602): cytoplasmic FMR1-interacting protein 2 [K05749]
NCKAP1 (103779786): nck-associated protein 1 [K05750]
103777140: abl interactor 2 [K05751]
WASF1 (103769327): wiskott-Aldrich syndrome protein family member 1 [K05753]
CYRIB (103774345): protein FAM49B isoform X1 [K27976]
CYRIA (103778085): protein FAM49A isoform X1 [K27976]
BAIAP2 (103769523): brain-specific angiogenesis inhibitor 1-associated protein 2 [K05627]
WASF2 (103775237): wiskott-Aldrich syndrome protein family member 2 [K05748]
ACTR2 (103768209): actin-related protein 2 [K17260]
103773256: actin-related protein 3 [K18584]
ACTR3B (103774331): actin-related protein 3B [K18584]
103769988: actin-related protein 2/3 complex subunit 1A [K05757]
ARPC2 (103776071): actin-related protein 2/3 complex subunit 2 [K05758]
ARPC3 (103780838): actin-related protein 2/3 complex subunit 3 [K05756]
ARPC5 (103775103): actin-related protein 2/3 complex subunit 5 [K05754]
103775609: actin, cytoplasmic 1 isoform X1 [K05692]
103780525: actin, cytoplasmic type 5-like [K05692]
PFN2 (103770577): profilin-2 [K05759]
PFN3 (103773787): profilin-3 [K05759]
TMSB4X (103780369): thymosin beta-4 [K05764]
ENAH (103776029): protein enabled homolog [K05746]
WASL (103781177): neural Wiskott-Aldrich syndrome protein [K23612]
IQGAP1 (103781392): ras GTPase-activating-like protein IQGAP1 [K16848]
IQGAP2 (103780138): ras GTPase-activating-like protein IQGAP2 [K05767]
APC (103772641): adenomatous polyposis coli protein [K02085]
103768112: spermatogenesis-associated protein 13-like isoform X1 [K05769]
103769322: uncharacterized protein LOC103769322 [K05769]
ROCK2 (103781637): rho-associated protein kinase 2 [K17388; EC 2.7.11.39]
MYLK4 (103770588): myosin light chain kinase family member 4 [K00907; EC 2.7.11.18]
MYLK3 (103771017): myosin light chain kinase 3 [K00907; EC 2.7.11.18]
103773779: myosin light chain kinase, smooth muscle [K00907; EC 2.7.11.18]
103771834: serine/threonine-protein phosphatase PP1-beta catalytic subunit [K06269; EC 3.1.3.16]
PPP1CC (103778907): serine/threonine-protein phosphatase PP1-gamma catalytic subunit [K06269; EC 3.1.3.16]
PPP1R12A (103771501): protein phosphatase 1 regulatory subunit 12A isoform X1 [K06270]
103773231: myosin regulatory light polypeptide 9-like [K12755]
103770484: myosin regulatory light chain 2B, cardiac muscle isoform [K12756]
103777014: myosin regulatory light chain 2, smooth muscle minor isoform isoform X1 [K12757]
MYH9 (103772684): myosin-9 isoform X1 [K10352]
MYH10 (103775618): myosin-10 isoform X1 [K10352]
103776275: LOW QUALITY PROTEIN: myosin-11-like [K10352]
103781761: protein diaphanous homolog 2-like [K05740]
SLC9A1 (103781391): sodium/hydrogen exchanger 1 [K05742]
EZR (103768748): ezrin [K08007]
RDX (103770960): radixin isoform X1 [K05762]
MSN (103773089): moesin isoform X1 [K05763]
103780497: alpha-actinin-1 [K05699]
PXN (103776694): paxillin [K05760]

## Compounds on the reference map, across all species
1-Acyl-sn-glycerol 3-phosphate; Acetylcholine; 1-Phosphatidyl-D-myo-inositol 4,5-bisphosphate; Phosphatidylinositol-3,4,5-trisphosphate; 1-Phosphatidyl-1D-myo-inositol 3,4-bisphosphate

## Related pathways
MAPK signaling pathway; Focal adhesion; Adherens junction
